MapMan bin: Protein biosynthesis > organelle machinery > mitochondrial ribosome > small ribosomal subunit proteome > component mtRPS13 or psRPS13
Species: Brassica napus
Database: MapMan bin assignment (PLAZA 5.0)
Identifier: 17.7.1.2.11
Parent bin: Protein biosynthesis > organelle machinery > mitochondrial ribosome > small ribosomal subunit proteome

Genes assigned to this bin (10):
A02p02420, A02p21790, A03p06530, A07p43050, A10p24190, C02p06670, C02p35090, C03p07550, C06p51700, C09p62870
